N(7)-methylguanine-tRNA biosynthesis in Pseudoalteromonas ulvae

Class: tRNA modification. Proteins placed by automatic annotation (unreviewed entries).

Member: tRNA (guanine(46)-N(7))-methyltransferase (EC 2.1.1.33). Genes: trmB (B1199_02770, A0A244CUB9)
  guanosine(46) in tRNA + S-adenosyl-L-methionine = N(7)-methylguanosine(46) in tRNA + S-adenosyl-L-homocysteine [RHEA:42708]
